Nitrogen metabolism in Thermaerobacter subterraneus DSM 13965
Subsystem of EMBL GEMs Thermaerobacter subterraneus DSM 13965, a genome-scale metabolic model of Thermaerobacter subterraneus DSM 13965. It holds 7 reactions and 4 genes.
The model file names no subsystems; reactions are grouped by the subsystem or pathway that their identifiers have in BiGG, VMH, KEGG or MetaCyc, so a group may be only a fragment of its pathway.

1. Allantoinase, EC 3.5.2.5
   Allantoin + H2O → Allantoate + H+  (cytosol)
   Genes: WP_006902798.1

2. Carbamate kinase, EC 2.7.2.2
   ATP + CO2 + Ammonium ⇌ ADP + Carbamoyl phosphate + 2 H+  (cytosol)
   Genes: WP_006903648.1

3. L-glutamate ferredoxin oxidoreductase, EC 1.4.7.1
   2-Oxoglutarate + L-Glutamine + 2 H+ + 2 Reduced ferredoxin → 2 L-Glutamate + 2 Oxidized ferredoxin  (cytosol)
   Genes: WP_006904199.1

4. GLYCL 2, EC 2.1.2.10
   CO2 + 5,10-Methylenetetrahydrofolate + NADH + Ammonium → Glycine + NAD+ + 5,6,7,8-Tetrahydrofolate  (cytosol)
   Genes: WP_006904756.1

5. Nitrite Reductase (Ubiquinole-8, periplasm)
   3 Ubiquinol-8 [cytosol] + 2 H+ [periplasm] + Nitrite [periplasm] → 3 Ubiquinone-8 [cytosol] + 2 H2O [periplasm] + Ammonium [periplasm]

6. Nitrite Reductase (Menaquinole-8, periplasm)
   3 Menaquinol 8 [cytosol] + 2 H+ [periplasm] + Nitrite [periplasm] → 3 Menaquinone 8 [cytosol] + 2 H2O [periplasm] + Ammonium [periplasm]

7. Ureidoglycolate hydrolase, EC 3.5.3.19
   2 H+ + H2O + (-)-Ureidoglycolate → CO2 + Glyoxylate + 2 Ammonium  (cytosol)